A KEGG organism pathway
Organism: Prevotella intermedia (Prokaryotes > Bacteria > Bacteroidota > Prevotella)
The steps and any description are KEGG's general ones. This genome's genes are matched to them by orthology.

Reactions:
* 2-Oxo-3-hydroxy-4-phosphobutanoate <=> O-Phospho-4-hydroxy-L-threonine. O-Phospho-4-hydroxy-L-threonine + 2-Oxoglutarate <=> 2-Oxo-3-hydroxy-4-phosphobutanoate + L-Glutamate (R05085, EC 2.6.1.52). Catalysed by phosphoserine aminotransferase: PIN17_A1252.
* O-Phospho-4-hydroxy-L-threonine => 2-Amino-3-oxo-4-phosphonooxybutyrate. O-Phospho-4-hydroxy-L-threonine + NAD+ <=> 2-Amino-3-oxo-4-phosphonooxybutyrate + NADH + H+ (R05681, EC 1.1.1.262). Catalysed by 4-hydroxythreonine-4-phosphate dehydrogenase: pdxA (PIN17_A1189).
* 2-Amino-3-oxo-4-phosphonooxybutyrate => 3-Amino-2-oxopropyl phosphate. 2-Amino-3-oxo-4-phosphonooxybutyrate <=> 3-Amino-2-oxopropyl phosphate + CO2 (R07406, EC 1.1.1.262). Catalysed by 4-hydroxythreonine-4-phosphate dehydrogenase: pdxA.
* D-Ribose 5-phosphate + D-Glyceraldehyde 3-phosphate + L-Glutamine => Pyridoxal phosphate. D-Ribose 5-phosphate + D-Glyceraldehyde 3-phosphate + L-Glutamine <=> Pyridoxal phosphate + L-Glutamate + 3 H2O + Orthophosphate (R10089, EC 4.3.3.6). Catalysed by pyridoxal 5'-phosphate synthase pdxS subunit: PIN17_A0693; pyridoxal 5'-phosphate synthase pdxT subunit: pdxT (PIN17_A0694).

Name of this pathway: Vitamin B6 metabolism - Prevotella intermedia
KEGG pathway pit00750
Class: Metabolism > Metabolism of cofactors and vitamins

Modules complete in this genome:
* Pyridoxal phosphate biosynthesis, R5P + glyceraldehyde-3P + glutamine => pyridoxal-P (M00916)
